MapMan bin: Coenzyme metabolism > tetrapyrrol biosynthesis > 5-aminolevulinic acid formation > glutamyl-tRNA synthetase (GluRS)
Species: Oropetium thomaeum
Database: MapMan bin assignment (PLAZA 5.0)
Identifier: 7.12.1.1
Parent bin: Coenzyme metabolism > tetrapyrrol biosynthesis > 5-aminolevulinic acid formation

Genes assigned to this bin (1):
- Ot_Chr1_g14193
